D-Glutamine and D-glutamate metabolism in Methanocaldococcus infernus ME
Subsystem of KBase model GCF_000092305.1, a genome-scale metabolic model of Methanocaldococcus infernus ME. It holds 3 reactions.
The model file names no subsystems; reactions are grouped by the subsystem or pathway that their identifiers have in BiGG, VMH, KEGG or MetaCyc, so a group may be only a fragment of its pathway.

reaction | equation | compartment | EC | gene rule | PMID
rxn00193_c0: glutamate racemase | L-Glutamate → D-Glutamate | cytosol | 5.1.1.3 | - | -
rxn02008_c0: UDP-N-acetylmuramoyl-L-alanine:D-glutamate ligase(ADP-forming) | ATP + D-Glutamate + UDP-N-acetylmuramoyl-L-alanine → ADP + Phosphate + H+ + UDP-N-acetylmuramoyl-L-alanyl-D-glutamate | cytosol | 6.3.2.9 | - | -
rxn02286_c0: UDP-N-acetylmuramate:L-alanine ligase (ADP-forming) | ATP + L-Alanine + UDP-MurNAc → ADP + Phosphate + H+ + UDP-N-acetylmuramoyl-L-alanine | cytosol | 6.3.2.8 | - | -